AGORA2 Clostridium acetobutylicum ATCC 824: Drug metabolism
Organism: Clostridium acetobutylicum ATCC 824
4 reactions and 8 genes.

1. Chloramphenicol Microbiota nitroreduction (CAP_NR)
   Chloramphenicol + proton + Nicotinamide adenine dinucleotide phosphate - reduced <=> Water + Nicotinamide adenine dinucleotide phosphate + Nitrosochloramphenicol  (cytosol)
   Genes: 272562.8.1056.peg or 272562.8.1686.peg or 272562.8.2704.peg or 272562.8.3117.peg or 272562.8.3666.peg or 272562.8.954.peg

2. Clonazepam Microbiota nitroreduction (CZP_NR)
   Clonazepam + 3 proton + 3 Nicotinamide adenine dinucleotide phosphate - reduced <=> 7-Aminoclonazepam + 2 Water + 3 Nicotinamide adenine dinucleotide phosphate  (cytosol)
   Genes: 272562.8.1056.peg or 272562.8.1686.peg or 272562.8.2704.peg or 272562.8.3117.peg or 272562.8.3666.peg or 272562.8.954.peg

3. Cytidine Deaminase (Gemcitabine) (DFDCYTDD)
   Gemcitabine + Water + proton => 2,2-Difluorodeoxyuridine + Ammonium  (cytosol)
   Genes: 272562.8.1746.peg or 272562.8.2797.peg

4. Nitrazepam Microbiota nitroreduction (NZP_NR)
   3 proton + 3 Nicotinamide adenine dinucleotide phosphate - reduced + Nitrazepam, Benzalin, Neozepam <=> 7-Amino Nitrozepam + 2 Water + 3 Nicotinamide adenine dinucleotide phosphate  (cytosol)
   Genes: 272562.8.1056.peg or 272562.8.1686.peg or 272562.8.2704.peg or 272562.8.3117.peg or 272562.8.3666.peg or 272562.8.954.peg